A KEGG organism pathway
Organism: Lathyrus oleraceus (garden pea) (Eukaryotes > Plants > Eudicots > Pea family)
Genes are placed on KEGG's reference pathway by orthology. The organism may not use every step.

[Genes]
- 127082800: N-glycosylase/DNA lyase OGG1 isoform X1 [K03660; EC 3.2.2.-, 4.2.99.18]
- 127087265: endonuclease III homolog 2, chloroplastic-like isoform X1 [K10773; EC 3.2.2.-, 4.2.99.18]
- 127073887: putative DNA glycosylase At3g47830 [K10773; EC 3.2.2.-, 4.2.99.18]
- 127106370: endonuclease III homolog 1, chloroplastic isoform X1 [K10773; EC 3.2.2.-, 4.2.99.18]
- 127107336: uracil-DNA glycosylase, mitochondrial-like [K03648; EC 3.2.2.27]
- 127107676: uracil-DNA glycosylase, mitochondrial isoform X1 [K03648; EC 3.2.2.27]
- 127076028: adenine DNA glycosylase isoform X1 [K03575; EC 3.2.2.31]
- 127126209: DNA-3-methyladenine glycosylase [K03652; EC 3.2.2.21]
- 127126399: polynucleotide 3'-phosphatase ZDP-like isoform X1 [K08073; EC 3.1.3.32, 2.7.1.78]
- 127126400: polynucleotide 3'-phosphatase ZDP-like isoform X1 [K08073; EC 3.1.3.32, 2.7.1.78]
- 127127866: tyrosyl-DNA phosphodiesterase 1 [K10862; EC 3.1.4.-]
- 127119404: DNA polymerase lambda isoform X1 [K03512; EC 2.7.7.7, 4.2.99.-]
- 127126071: poly [ADP-ribose] polymerase 1 [K24070; EC 2.4.2.30]
- 127092223: poly [ADP-ribose] polymerase 2 [K10798, K28005; EC 2.4.2.-, 2.4.2.30]
- 127101033: protein ADP-ribosyltransferase PARP3 [K10798; EC 2.4.2.-]
- 127085582: poly(ADP-ribose) glycohydrolase 1-like isoform X1 [K07759; EC 3.2.1.143]
- 127093482: transcription factor bHLH140 [K10863; EC 3.6.1.70, 3.6.1.71, 3.6.1.72]
- 127087517: DNA-repair protein XRCC1 [K10803]
- 127079154: DNA polymerase delta catalytic subunit [K02327; EC 2.7.7.7]
- 127093767: DNA polymerase delta small subunit-like [K02328]
- 127096382: DNA polymerase delta small subunit-like [K02328]
- 127120997: DNA polymerase delta small subunit-like [K02328]
- 127123238: DNA polymerase delta small subunit-like [K02328]
- 127126233: DNA polymerase delta small subunit [K02328]
- 127104780: uncharacterized protein LOC127104780 [K02328]
- 127086166: uncharacterized protein LOC127086166 [K03504]
- 127102155: uncharacterized protein LOC127102155 [K03505]
- 127106009: uncharacterized protein LOC127106009 [K03505]
- 127107789: DNA polymerase epsilon catalytic subunit A-like [K02324; EC 2.7.7.7]
- 127095040: DNA polymerase epsilon subunit B-like [K02325; EC 2.7.7.7]
- 127133219: DNA polymerase epsilon subunit B-like [K02325; EC 2.7.7.7]
- 127101638: DNA polymerase II subunit B4-like isoform X1 [K02326; EC 2.7.7.7]
- 127101639: DNA polymerase II subunit B4-like isoform X1 [K02326; EC 2.7.7.7]
- 127084640: proliferating cell nuclear antigen [K04802]
- 127100822: replication factor C subunit 1 [K10754]
- 127112033: replication factor C subunit 2-like [K10755]
- 127112034: replication factor C subunit 2-like [K10755]
- 127112062: replication factor C subunit 2-like [K10755]
- 127112063: replication factor C subunit 2-like [K10755]
- 127115111: replication factor C subunit 2-like [K10755]
- 127115546: replication factor C subunit 2-like isoform X1 [K10755]
- 127074076: replication factor C subunit 2 [K10755]
- 127120618: replication factor C subunit 2-like isoform X1 [K10755]
- 127121449: replication factor C subunit 2-like [K10755]
- 127101982: uncharacterized protein LOC127101982 [K10755]
- 127082791: replication factor C subunit 2 [K10755]
- 127105345: replication factor C subunit 2-like [K10755]
- 127086057: replication factor C subunit 2-like isoform X1 [K10755]
- 127086961: uncharacterized protein LOC127086961 [K10756]
- 127120220: uncharacterized protein LOC127120220 [K10756]
- 127125375: replication factor C subunit 3-like [K10756]
- 127082830: replication factor C subunit 3 [K10756]
- 127103692: replication factor C subunit 3 [K10756]
- 127092060: flap endonuclease 1 [K04799; EC 3.1.-.-]
- 127106976: DNA ligase 1-like [K10747; EC 6.5.1.1, 6.5.1.6, 6.5.1.7]
- 127087594: formamidopyrimidine-DNA glycosylase isoform X1 [K10563; EC 3.2.2.23, 4.2.99.18]
- 127103976: formamidopyrimidine-DNA glycosylase-like [K10563; EC 3.2.2.23, 4.2.99.18]
- 127136708: formamidopyrimidine-DNA glycosylase-like [K10563; EC 3.2.2.23, 4.2.99.18]
- 127120239: alkylbase DNA glycosidase-like protein mag2 [K01247; EC 3.2.2.21]
- 127081383: alkylbase DNA glycosidase-like protein mag2 [K01247; EC 3.2.2.21]
- 127119084: uncharacterized protein LOC127119084 [K01246; EC 3.2.2.20]
- 127075056: uncharacterized protein LOC127075056 [K01246; EC 3.2.2.20]
- 127075618: uncharacterized protein LOC127075618 [K01246; EC 3.2.2.20]
- 127100886: uncharacterized protein LOC127100886 [K01246; EC 3.2.2.20]
- 127082210: uncharacterized protein LOC127082210 [K01246; EC 3.2.2.20]
- 127137462: uncharacterized protein LOC127137462 [K01246; EC 3.2.2.20]
- 127138431: uncharacterized protein LOC127138431 [K01246; EC 3.2.2.20]
- 127093523: DNA-(apurinic or apyrimidinic site) endonuclease, chloroplastic isoform X1 [K01142; EC 3.1.11.2]
- 127112559: DNA polymerase I B, chloroplastic/mitochondrial-like [K02335; EC 2.7.7.7]
- 127117711: DNA polymerase I B, chloroplastic/mitochondrial-like [K02335; EC 2.7.7.7]
- 127084971: DNA polymerase I A, chloroplastic/mitochondrial-like isoform X1 [K02335; EC 2.7.7.7]

The pathway described above: Base excision repair - Lathyrus oleraceus (garden pea)
KEGG pathway psat03410
Class: Genetic Information Processing > Replication and repair
